Monobactam biosynthesis - Cupriavidus sp. USMAHM13
KEGG pathway ccup00261
Organism: Cupriavidus sp. USMAHM13 (Prokaryotes > Bacteria > Betaproteobacteria > Cupriavidus)
Projected from a reference pathway through KEGG orthologs, so not all of it need apply to this organism.
Class: Metabolism > Biosynthesis of other secondary metabolites

Monobactams are beta-lactam antibiotics containing a monocyclic beta-lactam nucleus, which is structurally different from penicillin and cephalosporin core structures with another fused ring. This diagram shows biosynthesis of nocardicin A, a naturally occurring monobactam, via the pentapeptide formed by condensation of L-4-hydroxyphenylglycine (L-pHPG), L-arginine and L-serine. Other naturally occurring monobactams are also shown but the biosynthetic pathway is not yet fully characterized. Sulfazecin and other 3-aminomonobactamic acid derivatives are derived from serine or threonine, and tabtoxinine-beta-lactam is a phytotoxin. Aztreonam, a synthetic monobactam originally isolated as SQ 26,180 from Chromobacterium violaceum, is the first clinically used monobactam.

Reactions:
  L-Aspartate => 4-Phospho-L-aspartate. ATP + L-Aspartate <=> ADP + 4-Phospho-L-aspartate (R00480, EC 2.7.2.4). Catalysed by aspartate kinase: BKK81_08990.
  Sulfate => Adenylyl sulfate. ATP + Sulfate <=> Diphosphate + Adenylyl sulfate (R00529, EC 2.7.7.4). Catalysed by sulfate adenylyltransferase subunit 1: BKK81_16400; sulfate adenylyltransferase subunit 2: BKK81_16405.
  Pyruvate + L-Aspartate 4-semialdehyde => (2S,4S)-4-Hydroxy-2,3,4,5-tetrahydrodipicolinate. L-Aspartate 4-semialdehyde + Pyruvate <=> (2S,4S)-4-Hydroxy-2,3,4,5-tetrahydrodipicolinate + H2O (R10147, EC 4.3.3.7). Catalysed by 4-hydroxy-tetrahydrodipicolinate synthase: BKK81_29510, BKK81_17030, BKK81_06820, BKK81_08830.
  (2S,4S)-4-Hydroxy-2,3,4,5-tetrahydrodipicolinate => 2,3,4,5-Tetrahydrodipicolinate. 2,3,4,5-Tetrahydrodipicolinate + NAD+ + H2O <=> (2S,4S)-4-Hydroxy-2,3,4,5-tetrahydrodipicolinate + NADH + H+ (R04198, EC 1.17.1.8). Catalysed by 4-hydroxy-tetrahydrodipicolinate reductase: BKK81_18255, BKK81_17105, BKK81_20305.
  (2S,4S)-4-Hydroxy-2,3,4,5-tetrahydrodipicolinate => 2,3,4,5-Tetrahydrodipicolinate. 2,3,4,5-Tetrahydrodipicolinate + NADP+ + H2O <=> (2S,4S)-4-Hydroxy-2,3,4,5-tetrahydrodipicolinate + NADPH + H+ (R04199, EC 1.17.1.8). Catalysed by 4-hydroxy-tetrahydrodipicolinate reductase: BKK81_18255, BKK81_17105, BKK81_20305.

Other genes on the map:
  BKK81_14870: aspartate-semialdehyde dehydrogenase [K00133; EC 1.2.1.11]

Compounds on the reference map, across all species:
S-Adenosyl-L-methionine; Pyruvate; L-Aspartate; Sulfate; L-Arginine; L-Serine; L-Tyrosine; L-Threonine; Adenylyl sulfate; L-Aspartate 4-semialdehyde; Isonocardicin A; 3-(4-Hydroxyphenyl)pyruvate; Nocardicin E; Nocardicin A; 4-Phospho-L-aspartate; (S)-4-Hydroxymandelate; 4-Hydroxyphenylglyoxylate; 2,3,4,5-Tetrahydrodipicolinate; N-Acetyl-L-2-amino-6-oxopimelate; L-4-Hydroxyphenylglycine; SQ 26180; Nocardicin C; Isonocardicin C; Nocardicin G; (2S,4S)-4-Hydroxy-2,3,4,5-tetrahydrodipicolinate; C20911; C20912; C20913; C20914; C20915; C20916; Tabtoxin; Tabtoxinine-beta-lactam; Isotabtoxin; Tabtoxinine-delta-lactam; N1-Acetyl-tabtoxinine-beta-lactam; Sulfazecin; MM 42842; 3alpha-Hydroxy-3-aminoacylmonobactamic acid

Related pathways:
  Alanine, aspartate and glutamate metabolism; Glycine, serine and threonine metabolism; Lysine biosynthesis; Phenylalanine, tyrosine and tryptophan biosynthesis
